Thiamine metabolism - Pontibacillus chungwhensis
KEGG pathway pchu00730
Organism: Pontibacillus chungwhensis (Prokaryotes > Bacteria > Bacilli > Pontibacillus)
Genes are placed on KEGG's reference pathway by orthology. The organism may not use every step.
Class: Metabolism > Metabolism of cofactors and vitamins

Thiamine salvage pathway, HMP/HET => TMP (module M00899, complete in this genome):
Step 1: 5-(2-Hydroxyethyl)-4-methylthiazole => 4-Methyl-5-(2-phosphooxyethyl)thiazole. ATP + 5-(2-Hydroxyethyl)-4-methylthiazole <=> ADP + 4-Methyl-5-(2-phosphooxyethyl)thiazole (R04448, EC 2.7.1.50). Catalysed by hydroxyethylthiazole kinase: thiM (QNI29_07895).
Step 2: New starting compound: 4-Amino-5-hydroxymethyl-2-methylpyrimidine => 4-Amino-2-methyl-5-(phosphooxymethyl)pyrimidine. ATP + 4-Amino-5-hydroxymethyl-2-methylpyrimidine <=> ADP + 4-Amino-2-methyl-5-(phosphooxymethyl)pyrimidine (R03471, EC 2.7.1.49). Catalysed by hydroxymethylpyrimidine/phosphomethylpyrimidine kinase: thiD (QNI29_07900).
Step 3: 4-Amino-2-methyl-5-(phosphooxymethyl)pyrimidine => 4-Amino-5-hydroxymethyl-2-methylpyrimidine diphosphate. ATP + 4-Amino-2-methyl-5-(phosphooxymethyl)pyrimidine <=> ADP + 4-Amino-5-hydroxymethyl-2-methylpyrimidine diphosphate (R04509, EC 2.7.4.7). Catalysed by hydroxymethylpyrimidine/phosphomethylpyrimidine kinase: thiD.
Step 4: 4-Amino-5-hydroxymethyl-2-methylpyrimidine diphosphate + 4-Methyl-5-(2-phosphooxyethyl)thiazole => Thiamin monophosphate. 4-Amino-5-hydroxymethyl-2-methylpyrimidine diphosphate + 4-Methyl-5-(2-phosphooxyethyl)thiazole <=> Diphosphate + Thiamin monophosphate (R03223, EC 2.5.1.3). Catalysed by thiamine-phosphate pyrophosphorylase: thiE (QNI29_07890).

Further reactions:
Adenylyl-[sulfur-carrier protein] => Thiocarboxy-[sulfur-carrier protein]. [Enzyme]-S-sulfanylcysteine + Adenylyl-[sulfur-carrier protein] + Reduced acceptor <=> AMP + Thiocarboxy-[sulfur-carrier protein] + [Enzyme]-cysteine + Acceptor (R07461, EC 2.8.1.4). Catalysed by tRNA uracil 4-sulfurtransferase: thiI (QNI29_16005).
4-Amino-5-hydroxymethyl-2-methylpyrimidine diphosphate + 2-(2-Carboxy-4-methylthiazol-5-yl)ethyl phosphate => Thiamin monophosphate. 4-Amino-5-hydroxymethyl-2-methylpyrimidine diphosphate + 2-(2-Carboxy-4-methylthiazol-5-yl)ethyl phosphate <=> Thiamin monophosphate + Diphosphate + CO2 (R10712, EC 2.5.1.3). Catalysed by thiamine-phosphate pyrophosphorylase: thiE.
Thiamin monophosphate => Thiamine. Thiamin monophosphate + H2O <=> Thiamine + Orthophosphate (R02135, EC 3.1.3.100). Catalysed by ribosome biogenesis GTPase / thiamine phosphate phosphatase: rsgA (QNI29_09730), rsgA (QNI29_13845).
Thiamine => Thiamin diphosphate. ATP + Thiamine <=> AMP + Thiamin diphosphate (R00619, EC 2.7.6.2). Catalysed by thiamine pyrophosphokinase: QNI29_09740.
Thiamin diphosphate => Thiamin monophosphate. Thiamin diphosphate + H2O <=> Thiamin monophosphate + Orthophosphate (R00615, EC 3.6.1.-). Catalysed by ribosome biogenesis GTPase / thiamine phosphate phosphatase: rsgA.
Thiamin diphosphate => Thiamin triphosphate. Thiamin diphosphate + ADP <=> Thiamin triphosphate + AMP (R11319, EC 2.7.4.3). Catalysed by adenylate kinase: QNI29_00835.
Thiamine => 4-Amino-5-hydroxymethyl-2-methylpyrimidine + 5-(2-Hydroxyethyl)-4-methylthiazole. Thiamine + H2O <=> 4-Amino-5-hydroxymethyl-2-methylpyrimidine + 5-(2-Hydroxyethyl)-4-methylthiazole + H+ (R02133, EC 3.5.99.2). Catalysed by thiaminase (transcriptional activator TenA): tenA (QNI29_07905).
4-Amino-5-aminomethyl-2-methylpyrimidine => 4-Amino-5-hydroxymethyl-2-methylpyrimidine. 4-Amino-5-aminomethyl-2-methylpyrimidine + H2O <=> 4-Amino-5-hydroxymethyl-2-methylpyrimidine + Ammonia (R09993, EC 3.5.99.2). Catalysed by thiaminase (transcriptional activator TenA): tenA.
D-Glyceraldehyde 3-phosphate + Pyruvate => 1-Deoxy-D-xylulose 5-phosphate. Pyruvate + D-Glyceraldehyde 3-phosphate <=> 1-Deoxy-D-xylulose 5-phosphate + CO2 (R05636, EC 2.2.1.7). Catalysed by 1-deoxy-D-xylulose-5-phosphate synthase: dxs (QNI29_14135).
[Enzyme]-cysteine + L-Cysteine => [Enzyme]-S-sulfanylcysteine. [Enzyme]-cysteine + L-Cysteine <=> [Enzyme]-S-sulfanylcysteine + L-Alanine (R07460, EC 2.8.1.7). Catalysed by cysteine desulfurase: QNI29_15020, QNI29_16010, QNI29_20215.

Modules complete in this genome:
Thiamine salvage pathway, HMP/HET => TMP (M00899)
